Gut microbiome atlas model msp_1982: genome-scale metabolic model of unclassified Bacteroides (metagenomic species pangenome msp_1982)
An automatically built model of a metagenomic species pangenome from the Human Gut Microbiome Atlas. It has no gene rules.

The model has 1531 reactions, 1498 metabolites and 0 genes. Metabolites by compartment: cytosol 1349, boundary 148, extracellularC 1.
The model file names no subsystems; reactions are grouped by the subsystem or pathway that their identifiers have in BiGG, VMH, KEGG or MetaCyc, so a group may be only a fragment of its pathway.

Subsystems (reactions, genes):
- Reactions with no subsystem: 411, 0
- Transport: 159, 0
- Exchange and demand reactions: 139, 0
- Purine metabolism: 67, 0
- Pyrimidine metabolism: 47, 0
- Fatty acid biosynthesis: 47, 0
- Porphyrin and chlorophyll metabolism: 27, 0
- Glycine, serine and threonine metabolism: 24, 0
- Cysteine and methionine metabolism: 19, 0
- Metabolism of xenobiotics by cytochrome P450: 19, 0
- Starch and sucrose metabolism: 18, 0
- Phenylalanine, tyrosine and tryptophan biosynthesis: 18, 0
- Nicotinate and nicotinamide metabolism: 17, 0
- Arginine and proline metabolism: 17, 0
- Galactose metabolism: 17, 0
- Glycolysis / Gluconeogenesis: 16, 0
- Folate biosynthesis: 16, 0
- Ubiquinone and other terpenoid-quinone biosynthesis: 16, 0
- Terpenoid backbone biosynthesis: 16, 0
- Aminoacyl-tRNA biosynthesis: 16, 0
- Amino sugar and nucleotide sugar metabolism: 15, 0
- Alanine, aspartate and glutamate metabolism: 15, 0
- Lysine biosynthesis: 15, 0
- One carbon pool by folate: 15, 0
- Glutathione metabolism: 14, 0
- Pentose phosphate pathway: 14, 0
- Pantothenate and CoA biosynthesis: 12, 0
- Lipopolysaccharide biosynthesis: 11, 0
- Drug metabolism - other enzymes: 11, 0
- Pyruvate metabolism: 10, 0
- Valine, leucine and isoleucine biosynthesis: 10, 0
- Glycerolipid metabolism: 10, 0
- Riboflavin metabolism: 9, 0
- Vitamin B6 metabolism: 9, 0
- Glycerophospholipid metabolism: 9, 0
- Peptidoglycan biosynthesis: 9, 0
- Pentose and glucuronate interconversions: 8, 0
- Streptomycin biosynthesis: 8, 0
- Thiamine metabolism: 8, 0
- Histidine metabolism: 8, 0
- Butanoate metabolism: 8, 0
- Citrate cycle (TCA cycle): 7, 0
- Fructose and mannose metabolism: 7, 0
- Propanoate metabolism: 7, 0
- Glyoxylate and dicarboxylate metabolism: 6, 0
- Phenylalanine metabolism: 6, 0
- Inositol phosphate metabolism: 6, 0
- Sphingolipid metabolism: 6, 0
- Steroid hormone biosynthesis: 6, 0
- Fatty Acid Degradation: 5, 0
- Biotin metabolism: 5, 0
- Nitrogen metabolism: 4, 0
- Sulfur metabolism: 4, 0
- Primary bile acid biosynthesis: 4, 0
- D-Glutamine and D-glutamate metabolism: 3, 0
- D-Alanine metabolism: 3, 0
- Lysine degradation: 3, 0
- Methane metabolism: 3, 0
- Valine, leucine and isoleucine degradation: 3, 0
- Benzoate degradation: 3, 0
- Selenocompound metabolism: 3, 0
- alpha-Linolenic acid metabolism: 3, 0
- Nitrotoluene degradation: 3, 0
- Taurine and hypotaurine metabolism: 2, 0
- superpathway of chorismate metabolism: 2, 0
- beta-Alanine metabolism: 2, 0
- Carbon fixation in photosynthetic organisms: 2, 0
- Tyrosine metabolism: 2, 0
- L-idonate degradation: 2, 0
- Cyanoamino acid metabolism: 2, 0
- Penicillin and cephalosporin biosynthesis: 2, 0
- Phosphonate and phosphinate metabolism: 2, 0
- Phenylpropanoid biosynthesis: 2, 0
- Butirosin and neomycin biosynthesis: 2, 0
- tetrahydropteridine recycling: 2, 0
- D-Arginine and D-ornithine metabolism: 2, 0
- Lipoic acid metabolism: 2, 0
- superpathway of fatty acid biosynthesis II (plant): 2, 0
- Retinol metabolism: 2, 0
- (aminomethyl)phosphonate degradation: 1, 0
- Tropane, piperidine and pyridine alkaloid biosynthesis: 1, 0
- pyruvate fermentation to acetate and lactate I: 1, 0
- superoxide radicals degradation: 1, 0
- glucose and glucose-1-phosphate degradation: 1, 0
- S-methyl-5-thio-alpha-D-ribose 1-phosphate degradation II: 1, 0
- beta-alanine biosynthesis II: 1, 0
- glycerol degradation V: 1, 0
- choline-O-sulfate degradation: 1, 0
- Fatty acid elongation: 1, 0
- Synthesis and degradation of ketone bodies: 1, 0
- superpathway of (Kdo)2-lipid A biosynthesis: 1, 0
- succinoglycan biosynthesis: 1, 0
- D-arabinose degradation II: 1, 0
- sedoheptulose bisphosphate bypass: 1, 0
- homospermidine biosynthesis: 1, 0
- L-lysine biosynthesis I: 1, 0
- methylglyoxal degradation VI: 1, 0
- superpathway of seleno-compound metabolism: 1, 0
- lactose degradation II: 1, 0
- Styrene degradation: 1, 0
- Xylene degradation: 1, 0
- Biosynthesis of ansamycins: 1, 0
- long-chain fatty acid activation: 1, 0
- N-Glycan biosynthesis: 1, 0
- S-adenosyl-L-methionine cycle I: 1, 0
- Ether lipid metabolism: 1, 0
- Glycosphingolipid biosynthesis - ganglio series: 1, 0
- UREA CYCLE: 1, 0
- vancomycin resistance I: 1, 0
- Ascorbate and aldarate metabolism: 1, 0
- Biosynthesis of unsaturated fatty acids: 1, 0
- superpathway of cytosolic glycolysis (plants), pyruvate dehydrogenase and TCA cycle: 1, 0
- palmitate biosynthesis I (animals and fungi): 1, 0
- spermine and spermidine degradation I: 1, 0
- superpathway of phospholipid biosynthesis I (bacteria): 1, 0
- Flavone and flavonol biosynthesis: 1, 0
- 1,5-anhydrofructose degradation: 1, 0
- Drug metabolism - cytochrome P450: 1, 0
- Fluorobenzoate degradation: 1, 0
- sulfide oxidation III (persulfide dioxygenase): 1, 0
- ketogluconate metabolism: 1, 0
- Glucosinolate biosynthesis: 1, 0
- ATP biosynthesis: 1, 0
- L-leucine degradation I: 1, 0

Biomass reaction Biomass_Bacteria: 54.613 H2O + 59.98 ATP + 0.001787 NAD + 4.5e-05 NADH + 0.000335 NADPH + 0.000112 NADP + 0.000168 CoA + 0.01128 NH3 + 0.000223 FAD + 0.000223 Pyridoxal phosphate + 0.000223 S-Adenosyl-L-methionine + 0.000279 Acetyl-CoA + 0.2557 L-Glutamate + 0.000223 Heme + 0.003008 Mn2+ + 0.5953 Glycine + 0.003008 Zn2+ + 0.4991 L-Alanine + 0.2091 GTP + 0.3334 L-Lysine + 0.2342 L-Aspartate + 0.000223 GSH + 0.00376 Sulfate + 0.2874 L-Arginine + 0.1298 CTP + 0.2557 L-Glutamine + 0.2097 L-Serine + 0.000223 TPP + 0.003008 Cu2+ + 0.1493 L-Methionine + 0.1401 UTP + 0.004512 Ca2+ + 0.05523 L-Tryptophan + 0.18 L-Phenylalanine + 0.134 L-Tyrosine + 3.1e-05 Malonyl-CoA + 9.8e-05 Succinyl-CoA + 0.08899 L-Cysteine + 0.000223 Tetrahydrofolate + 0.004512 Cl- + 0.4378 L-Leucine + 0.02481 dATP + 0.03327 Putrescine + 0.0921 L-Histidine + 0.000223 5-10-Methylenetetrahydrofolate + 0.2148 L-Proline + 0.2342 L-Asparagine + 0.003008 Co2+ + 0.4119 L-Valine + 0.2465 L-Threonine + 0.000223 10-Formyltetrahydrofolate + 0.000223 Chorismate + 0.000223 Riboflavin + 0.02561 dGTP + 0.007519 Mg + 0.006744 Spermidine + 0.2823 L-Isoleucine + 0.000223 5-Methyltetrahydrofolate + 0.02561 dCTP + 0.02481 TTP + 0.000223 Siroheme + 5.5e-05 Bactoprenyl diphosphate + 0.006767 Fe2+ + 0.006767 fe3 + 0.001345 two linked disacharide tripeptide murein units (uncrosslinked, middle of chain) + 0.000605 two disacharide linked murein units, tripeptide crosslinked tetrapeptide (A2pm->D-ala) (middle of chain) + 0.005381 two linked disacharide tetrapeptide murein units (uncrosslinked, middle of chain) + 0.005448 two disacharide linked murein units, tetrapeptide corsslinked tetrapeptide (A2pm->D-ala) (middle of chain) + 0.000673 three disacharide linked murein units (tetrapeptide crosslinked tetrapeptide (A2pm->D-ala) & tetrapeptide corsslinked tetrapeptide (A2pm->D-ala)) (middle of chain) => 59.81 ADP + 58.8062 Phosphate + 0.7498 PPi + 59.81 H+ + Biomass